One subsystem of EMBL GEMs Saccharothrix espanaensis DSM 44229 type strain DSM 44229, a genome-scale metabolic model of Saccharothrix espanaensis DSM 44229 type strain DSM 44229: 12 reactions and 11 genes.
The model file names no subsystems; reactions are grouped by the subsystem or pathway that their identifiers have in BiGG, VMH, KEGG or MetaCyc, so a group may be only a fragment of its pathway.

reaction | equation | compartment | EC | gene rule | PMID
Acetate kinase | Acetate + ATP <=> Acetyl phosphate + ADP | cytosol | 2.7.2.15 | WP_015101209.1 | -
Acetyl-CoA synthetase | Acetate + ATP + Coenzyme A => Acetyl-CoA + AMP + Diphosphate | cytosol | 6.2.1.1 | WP_015097638.1 or WP_015097752.1 | -
Acetaldehyde dehydrogenase (acetylating) | Acetaldehyde + Coenzyme A + Nicotinamide adenine dinucleotide <=> Acetyl-CoA + H+ + Nicotinamide adenine dinucleotide - reduced | cytosol | 1.2.1.10 | WP_015102777.1 | -
Acetaldehyde dehydrogenase | Acetyl-CoA + 2 H+ + 2 Nicotinamide adenine dinucleotide - reduced => Coenzyme A + Ethanol + 2 Nicotinamide adenine dinucleotide | cytosol | - | WP_015102777.1 | -
Alcohol dehydrogenase (ethanol) | Ethanol + Nicotinamide adenine dinucleotide <=> Acetaldehyde + H+ + Nicotinamide adenine dinucleotide - reduced | cytosol | 1.1.1.71 | WP_015099738.1 | -
Alcohol dehydrogenase  reverse rxn  acetaldehyde   ethanol | Acetaldehyde + H+ + Nicotinamide adenine dinucleotide - reduced => Ethanol + Nicotinamide adenine dinucleotide | cytosol | 1.1.1.71 | WP_015102777.1 | -
Aldose reductase (acetol) | Acetol + H+ + Nicotinamide adenine dinucleotide phosphate - reduced => (S)-Propane-1,2-diol + Nicotinamide adenine dinucleotide phosphate | cytosol | - | - | -
D-Lactaldehyde NAD+ oxidoreductase (glutathione-formylating) | Reduced glutathione + D-Lactaldehyde + Nicotinamide adenine dinucleotide <=> H+ + (R)-S-Lactoylglutathione + Nicotinamide adenine dinucleotide - reduced | cytosol | - | WP_015102669.1 | -
D-lactate dehydrogenase | D-Lactate + Nicotinamide adenine dinucleotide <=> H+ + Nicotinamide adenine dinucleotide - reduced + Pyruvate | cytosol | 1.1.1.28 | WP_085983520.1 | -
Pyruvate flavodoxin oxidoreductase | Coenzyme A + H+ + Pyruvate + Flavodoxin (oxidized) - obsolete => Acetyl-CoA + CO2 + Flavodoxin (reduced) - obsolete | cytosol | 1.2.7.-, 1.2.7.1 | WP_015102450.1 and WP_015104012.1 | -
Pyruvate decarboxylase | H+ + Pyruvate => Acetaldehyde + CO2 | cytosol | 4.1.1.1 | WP_015103440.1 | -
Oxaloacetate decarboxylase | H+ + Oxaloacetate => CO2 + Pyruvate | cytosol | 4.1.1.3 | WP_015099116.1 | -

Genes: WP_015102777.1, WP_015101209.1, WP_015097638.1, WP_015097752.1, WP_015099738.1, WP_015102669.1, WP_085983520.1, WP_015099116.1, WP_015102450.1, WP_015104012.1, WP_015103440.1

Subsystem: Pyruvate metabolism